One subsystem of EMBL GEMs Niastella vici DJ57, a genome-scale metabolic model of Niastella vici DJ57: 3 reactions and 2 genes.
The model file names no subsystems; reactions are grouped by the subsystem or pathway that their identifiers have in BiGG, VMH, KEGG or MetaCyc, so a group may be only a fragment of its pathway.

1. HPA permease
   H+ [periplasm] + 3 Hydroxyphenylacetic acid [periplasm] -> H+ [cytosol] + 3 Hydroxyphenylacetic acid [cytosol]
   Genes: WP_081147557.1

2. HPA monooxygenase, EC 1.14.14.9
   H+ + NADH + O2 + 3 Hydroxyphenylacetic acid -> H2O + NAD+ + 3-4-Dihydroxyphenylacetate  (cytosol)

3. Phenylacetic acid transport via outer membrane porin
   Phenylacetic acid [extracellular space] <-> Phenylacetic acid [periplasm]
   Genes: WP_081145418.1

Subsystem: Aromatic Acid Breakdown